Organism: Cnemophilus loriae. Proteins placed by automatic annotation (unreviewed entries).

Member: hyaluronan synthase (EC 2.4.1.212). Genes: Has2 (CNELOR_R14480, A0A7K8AZA8)
  [hyaluronan](n) + UDP-N-acetyl-alpha-D-glucosamine = N-acetyl-beta-D-glucosaminyl-(1->4)-[hyaluronan](n) + UDP + H(+) [RHEA:20465]
  N-acetyl-beta-D-glucosaminyl-(1->4)-[hyaluronan](n) + UDP-alpha-D-glucuronate = [hyaluronan](n+1) + UDP + H(+) [RHEA:12528]

Pathway: hyaluronan biosynthesis (glycan biosynthesis) in Cnemophilus loriae.
